Glycosylphosphatidylinositol-anchor biosynthesis in Cryoendolithus antarcticus

Class: Glycolipid biosynthesis. Proteins placed by automatic annotation (unreviewed entries).

Other members. Genes: B0A48_18605 (A0A1V8S7X7), B0A48_18473 (A0A1V8S8P2), B0A48_17061 (A0A1V8SBC3), B0A48_14828 (A0A1V8SIK6), B0A48_14731 (A0A1V8SKI1), B0A48_14225 (A0A1V8SMB6), B0A48_13174 (A0A1V8SNP4), B0A48_13254 (A0A1V8SPT6), B0A48_12527 (A0A1V8SSQ4), B0A48_12200 (A0A1V8SUF8), B0A48_11046 (A0A1V8SUP3), B0A48_10184 (A0A1V8SWT8), B0A48_10342 (A0A1V8SWZ5), B0A48_09409 (A0A1V8SZA3), B0A48_09521 (A0A1V8SZV7), B0A48_09338 (A0A1V8T2X7), B0A48_08320 (A0A1V8T547), B0A48_08215 (A0A1V8T5I5), B0A48_08506 (A0A1V8T5W5), B0A48_06417 (A0A1V8TAV1), B0A48_04281 (A0A1V8TEX1), B0A48_04527 (A0A1V8TFL6), B0A48_04488 (A0A1V8TFW3), B0A48_04633 (A0A1V8TFY1), B0A48_05474 (A0A1V8TIZ9), B0A48_03667 (A0A1V8TKN8), B0A48_02030 (A0A1V8TMU9), B0A48_02343 (A0A1V8TNC0), B0A48_01595 (A0A1V8TPQ9), B0A48_01397 (A0A1V8TT66)
